Protein biosynthesis > ribosome biogenesis > rRNA biosynthesis > post-transcriptional rRNA modification > pseudouridylation > H/ACA small nucleolar ribonucleoprotein (snoRNP) rRNA pseudouridylation complex > core component Nop10
Medicago truncatula, MapMan bin assignment (PLAZA 5.0)

Identifier: 17.1.1.2.2.1.3
Parent bin: Protein biosynthesis > ribosome biogenesis > rRNA biosynthesis > post-transcriptional rRNA modification > pseudouridylation > H/ACA small nucleolar ribonucleoprotein (snoRNP) rRNA pseudouridylation complex

Genes assigned to this bin (2):
- Medtr7g097110
- Medtr8g069770
